LPS lipid A biosynthesis in Paenibacillus agri

Class: Bacterial outer membrane biogenesis. Proteins placed by automatic annotation (unreviewed entries).

Member: UDP-N-acetylglucosamine diphosphorylase (EC 2.7.7.23); glucosamine-1-phosphate N-acetyltransferase (EC 2.3.1.157). Genes: glmU (HPT30_04125, A0A850EE44)
  N-acetyl-alpha-D-glucosamine 1-phosphate + UTP + H(+) = UDP-N-acetyl-alpha-D-glucosamine + diphosphate [RHEA:13509]
  alpha-D-glucosamine 1-phosphate + acetyl-CoA = N-acetyl-alpha-D-glucosamine 1-phosphate + CoA + H(+) [RHEA:13725]
